# Vesicle trafficking > post-Golgi trafficking > target membrane fusion

Organism: Oropetium thomaeum
Source: MapMan bin assignment (PLAZA 5.0)

Vesicle trafficking > post-Golgi trafficking > target membrane fusion > membrane fusion complexes (54):
Ot_Chr10_g16935, Ot_Chr10_g24126, Ot_Chr10_g26037, Ot_Chr1_g04549, Ot_Chr1_g04680, Ot_Chr1_g11090, Ot_Chr1_g11335, Ot_Chr1_g14235, Ot_Chr1_g18883, Ot_Chr1_g19323, Ot_Chr2_g06079, Ot_Chr2_g10757, Ot_Chr2_g15870, Ot_Chr2_g17368, Ot_Chr2_gn32190, Ot_Chr2_gn32872, Ot_Chr2_gn33083, Ot_Chr2_gn33228, Ot_Chr3_g07297, Ot_Chr3_g09734, Ot_Chr3_g10019, Ot_Chr3_g25742, Ot_Chr3_gn33694, Ot_Chr3_gn33695, Ot_Chr3_gn34258,
Ot_Chr4_g00182, Ot_Chr4_g00322, Ot_Chr4_g00488, Ot_Chr4_g07487, Ot_Chr4_g07799, Ot_Chr4_g07833, Ot_Chr4_g07905, Ot_Chr4_g08298, Ot_Chr4_g22550, Ot_Chr4_gn34956, Ot_Chr5_gn36073, Ot_Chr5_gn36246, Ot_Chr6_g08954, Ot_Chr6_g12187, Ot_Chr6_gn36868, Ot_Chr7_g09522, Ot_Chr7_g10417, Ot_Chr7_g13513, Ot_Chr7_g16640, Ot_Chr7_g23115, Ot_Chr7_g24429, Ot_Chr9_g13699, Ot_Chr9_g14452, Ot_Chr9_g14478, Ot_Chr9_gn39338,
Ot_Chr9_gn39680, Ot_Un198_gn40745, Ot_Un1_g16383, Ot_Un89_g13627

Vesicle trafficking > post-Golgi trafficking > target membrane fusion > regulation (7):
Ot_Chr1_g02666, Ot_Chr1_g11097, Ot_Chr3_g12478, Ot_Chr5_g03590, Ot_Chr6_g01393, Ot_Chr7_g10118, Ot_Chr9_g25495

Identifier: 22.3.5
Parent bin: Vesicle trafficking > post-Golgi trafficking
Child terms with annotated genes: Vesicle trafficking > post-Golgi trafficking > target membrane fusion > membrane fusion complexes (54); Vesicle trafficking > post-Golgi trafficking > target membrane fusion > regulation (7)
